Ednra
Organism: Mus musculus (translated from human by orthology)
Evidence: text mining, prediction, high-throughput screens or automatic expansion of pathway diagrams; not curated as such by hand
Identifier: Q61614
Protein name: Endothelin-1 receptor

Text-mined or predicted regulation:
Esr1 (Estrogen receptor) induces transcription of Ednra [ARACNe-GTEx, ExTRI, PAZAR, DoRothEA confidence D; PMID 19749156, 20211987]
Hoxa10 (Homeobox protein Hox-A10) induces transcription of Ednra [ExTRI, GEREDB; PMID 20371740]
Pitx2 (Pituitary homeobox 2) induces transcription of Ednra [ExTRI; PMID 22120521]
Transcription factors without a cited paper, each regulates transcription of Ednra: Cebpa, Ctcf, Foxa1, Gata3, Stat1 [PAZAR, DoRothEA confidence D]; Nfkb2 [ReMap, DoRothEA confidence D]